UDP-L-arabinose biosynthesis and transport

Organism: Zoysia japonica
Source: Plant Reactome R-ZJA-1119574; GO: UDP-L-arabinose biosynthetic process (GO:0033358)

Inferred computationally, by protein orthology, from the curated rice pathway; names of forms and residue numbers follow that pathway's proteins.

Part of: Carbohydrate metabolism

Steps (the source gives no order; links and order are inferred where one step's product is used by another):

1. beta-L-arabinose 1-phosphate+UTP->UDP-L-arabinose+diphosphate
Equation: UTP + beta-L-arabinose 1-phosphate + H+ -> PPi + UDP-beta-L-arabinopyranose
Takes place in: cytosol
Catalysed by: Homologues of USP, L-arabinokinase activity (EC 2.7.1.46)
Where:
  Homologues of USP = any of Zjn_sc00068.1.g02360.1.am.mkhc, Zjn_sc00008.1.g01370.1.sm.mkhc
Leads to: step 2

2. UDP-L-arabinose--->UDP-arabinofuranose
Equation: UDP-beta-L-arabinopyranose -> UDP-beta-L-arabinofuranose
Takes place in: cytosol
Leads to: step 4, step 3

3. UDP-arabinofuranose->UDP-L-arabinose
Equation: UDP-beta-L-arabinofuranose -> UDP-beta-L-arabinopyranose
Takes place in: cytosol
Catalysed by: UAM [Golgi membrane], UDP-arabinopyranose mutase activity (EC 5.4.99.30)
Where:
  UAM = complex of 2 Zjn_sc00044.1.g01300.1.sm.mkhc, Ghost homologue of UAM2/RGP2
Leads to: step 2

4. transport of UDP-AraF from cyt to Golgi
Equation: UDP-beta-L-arabinofuranose [cytosol] -> UDP-beta-L-arabinofuranose [Golgi lumen]
Catalysed by: Homologues of UAfT-3 [Golgi membrane], arabinose transmembrane transporter activity
Where:
  Homologues of UAfT-3 = any of Zjn_sc00097.1.g01990.1.am.mk, Zjn_sc00027.1.g06010.1.am.mkhc

5. UDP-D-glucuronate + H+ -->UDP-D-xylose + CO2
Equation: H+ + UDP-GlcA -> UDP-Xyl + CO2
Takes place in: Golgi lumen
Catalysed by: Homologues of UXS, UDP-D-apiose synthase activity
Where:
  UDP-GlcA = UDP-alpha-D-glucuronate(3-)
  UDP-Xyl = UDP-alpha-D-xylose(2-)
  Homologues of UXS = any of Zjn_sc00009.1.g00330.1.sm.mkhc, Zjn_sc00034.1.g00290.1.sm.mkhc
Leads to: step 6

6. UDP-Xyl->UDP-L-arabinopyranose
Equation: UDP-Xyl -> UDP-beta-L-arabinopyranose
Takes place in: Golgi lumen
Leads to: step 7

7. UDP-L-arabinopyranose->UDP-Xyl
Equation: UDP-beta-L-arabinopyranose -> UDP-Xyl
Takes place in: Golgi lumen
Catalysed by: Homologues of UEL-1 [Golgi membrane], UDP-arabinose 4-epimerase activity (EC 5.1.3.5)
Where:
  Homologues of UEL-1 = any of Zjn_sc00023.1.g03330.1.sm.mkhc, Zjn_sc00004.1.g10150.1.sm.mkhc, Zjn_sc00071.1.g01220.1.sm.mkhc, Zjn_sc00063.1.g02970.1.am.mkhc, Zjn_sc00148.1.g00090.1.sm.mkhc
Leads to: step 6

8. UDP-glucose + 2 NAD+ + H2O -->UDP-glucuronate + 2 NADH + 2 H+
Equation: UDP-Glc + 2 NAD+ + H2O -> UDP-GlcA + 2 H+ + 2 NADH
Takes place in: cytosol
Catalysed by: Homologues of UDP-glucose 6-dehydrogenase (LOC_OS12G25690.1), UDP-glucose 6-dehydrogenase activity (EC 1.1.1.22)
Where:
  UDP-Glc = UDP-alpha-D-glucose(2-)
  Homologues of UDP-glucose 6-dehydrogenase (LOC_OS12G25690.1) = any of Zjn_sc00046.1.g00420.1.sm.mk, Zjn_sc00002.1.g10510.1.sm.mkhc, Zjn_sc00014.1.g04770.1.sm.mkhc

Genes (15): Zjn_sc00002.1.g10510.1.sm.mkhc, Zjn_sc00004.1.g10150.1.sm.mkhc, Zjn_sc00008.1.g01370.1.sm.mkhc, Zjn_sc00009.1.g00330.1.sm.mkhc, Zjn_sc00014.1.g04770.1.sm.mkhc, Zjn_sc00023.1.g03330.1.sm.mkhc, Zjn_sc00027.1.g06010.1.am.mkhc, Zjn_sc00034.1.g00290.1.sm.mkhc, Zjn_sc00044.1.g01300.1.sm.mkhc, Zjn_sc00046.1.g00420.1.sm.mk, Zjn_sc00063.1.g02970.1.am.mkhc, Zjn_sc00068.1.g02360.1.am.mkhc, Zjn_sc00071.1.g01220.1.sm.mkhc, Zjn_sc00097.1.g01990.1.am.mk, Zjn_sc00148.1.g00090.1.sm.mkhc